Organism: Coffea canephora
Source: MapMan bin assignment (PLAZA 5.0)

Genes assigned to this bin (1):
- Cc04_g10700

MapMan bin: Protein homeostasis > ubiquitin-proteasome system > ubiquitin-fold protein deconjugation > UFM deconjugation > UFM1-specific protease
Identifier: 19.2.3.4.1
Parent bin: Protein homeostasis > ubiquitin-proteasome system > ubiquitin-fold protein deconjugation > UFM deconjugation
